Glutamine biosynthesis I

Organism: Amborella trichopoda
Source: Plant Reactome R-ATR-1119293; GO: L-glutamine biosynthetic process (GO:1901704)

Inferred computationally, by protein orthology, from the curated rice pathway; names of forms and residue numbers follow that pathway's proteins.

Parent pathway: Amino acid biosynthesis

Steps (the source gives no order):

Reaction 1: Formation of L-Gln from L-Glu in cytosol
Equation: NH3 + ATP + L-Glu -> ADP + L-Gln + Pi
Takes place in: cytosol
Catalysed by: glutamate-ammonia ligase, glutamine synthetase activity (EC 6.3.1.2)
Where:
  L-Glu = L-glutamate(1-)
  L-Gln = L-glutamine zwitterion
  glutamate-ammonia ligase = any of Homologues of glutamate-ammonia ligase, LOC18423781
  Homologues of glutamate-ammonia ligase = any of LOC18423778, LOC18433902
Leads on, in another pathway, to: L-glutamine+2-oxaloglutarate+ 2 reduced ferredoxins->2 L-glutamate+2 oxidized ferredoxins (in Glutamate biosynthesis V); glutamate synthesis (NADH dependent) plastidic (in Glutamate biosynthesis IV)

Reaction 2: Formation of L-Gln from L-Glu in plastid
Equation: ATP + L-Glu + NH3 -> ADP + L-Gln + Pi
Takes place in: plastid stroma
Catalysed by: LOC18440614, glutamine synthetase activity (EC 6.3.1.2)
Leads on, in another pathway, to: Conversion of L-Gln to L-Glu catalyzed by NADH-GOGAT (in Ammonia assimilation cycle); Conversion of L-Gln to L-Glu catalyzed by Fd-GOGAT (in Ammonia assimilation cycle)

Participating genes (4): LOC18423778, LOC18423781, LOC18433902, LOC18440614